Glycolysis in Petropleomorpha daqingensis

Class: Carbohydrate degradation. Proteins placed by automatic annotation (unreviewed entries).

Sub-pathway: D-glyceraldehyde 3-phosphate and glycerone phosphate from D-glucose
Step 2 of 4: glucose-6-phosphate isomerase (EC 5.3.1.9). Genes: pgi (GGQ55_004687, A0A853CNN0)
  alpha-D-glucose 6-phosphate = beta-D-fructose 6-phosphate [RHEA:11816]
Step 3 of 4: diphosphate--fructose-6-phosphate 1-phosphotransferase (EC 2.7.1.90). Genes: pfp (GGQ55_003948, A0A853CIP6)
  beta-D-fructose 6-phosphate + diphosphate = beta-D-fructose 1,6-bisphosphate + phosphate + H(+) [RHEA:13613]
Step 3 of 4: 6-phosphofructokinase (EC 2.7.1.11). Genes: pfkA (GGQ55_001754, A0A853CEB5)
  beta-D-fructose 6-phosphate + ATP = beta-D-fructose 1,6-bisphosphate + ADP + H(+) [RHEA:16109]
Step 4 of 4: fructose-bisphosphate aldolase (EC 4.1.2.13). Genes: GGQ55_001361 (A0A853CG70)
  beta-D-fructose 1,6-bisphosphate = D-glyceraldehyde 3-phosphate + dihydroxyacetone phosphate [RHEA:14729]

Sub-pathway: D-glyceraldehyde 3-phosphate from glycerone phosphate
Step 1 of 1: triose-phosphate isomerase (EC 5.3.1.1). Genes: tpiA (GGQ55_005154, A0A853CN59)
  D-glyceraldehyde 3-phosphate = dihydroxyacetone phosphate [RHEA:18585]

Sub-pathway: pyruvate from D-glyceraldehyde 3-phosphate
Step 2 of 5: phosphoglycerate kinase (EC 2.7.2.3). Genes: pgk (GGQ55_005155, A0A853CMV0)
  (2R)-3-phosphoglycerate + ATP = (2R)-3-phospho-glyceroyl phosphate + ADP [RHEA:14801]
Step 3 of 5: phosphoglycerate mutase (2,3-diphosphoglycerate-dependent) (EC 5.4.2.11); phosphoglycerate mutase (2,3-diphosphoglycerate-independent) (EC 5.4.2.12). Genes: gpmA (GGQ55_001193, A0A853CAE3)
  (2R)-2-phosphoglycerate = (2R)-3-phosphoglycerate [RHEA:15901]
Step 4 of 5: phosphopyruvate hydratase (EC 4.2.1.11). Genes: eno (GGQ55_002552, A0A853CEK4)
  (2R)-2-phosphoglycerate = phosphoenolpyruvate + H2O [RHEA:10164]
Step 5 of 5: pyruvate kinase (EC 2.7.1.40). Genes: GGQ55_004084 (A0A853CKB3)
  pyruvate + ATP = phosphoenolpyruvate + ADP + H(+) [RHEA:18157]
